Organism: Oryza alta
Source: MapMan bin assignment (PLAZA 5.0)

Genes assigned to this bin (6):
GWHGAZTO000212, GWHGAZTO016310, GWHGAZTO021845, GWHGAZTO047553, GWHGAZTO068037, GWHGAZTO094233

MapMan bin: Vesicle trafficking > post-Golgi trafficking > target membrane fusion > membrane fusion complexes > Qc-type SNARE components > SYP5-group component
Identifier: 22.3.5.1.4.1
Parent bin: Vesicle trafficking > post-Golgi trafficking > target membrane fusion > membrane fusion complexes > Qc-type SNARE components
